Gluconeogenesis in Candidatus Phaeomarinibacter ectocarpi

Class: Carbohydrate biosynthesis. Proteins placed by automatic annotation (unreviewed entries).

Member: pyruvate, water dikinase (EC 2.7.9.2). Genes: BN1012_Phect2094 (X5MDM8)
  pyruvate + ATP + H2O = phosphoenolpyruvate + AMP + phosphate + 2 H(+) [RHEA:11364]
Member: triose-phosphate isomerase (EC 5.3.1.1). Genes: tpiA (BN1012_Phect2811, X5MH90)
  D-glyceraldehyde 3-phosphate = dihydroxyacetone phosphate [RHEA:18585]
Member: phosphoenolpyruvate carboxykinase (ATP) (EC 4.1.1.49). Genes: pckA (BN1012_Phect1864, X5MDC7)
  oxaloacetate + ATP = phosphoenolpyruvate + ADP + CO2 [RHEA:18617]
Member: pyruvate carboxylase (EC 6.4.1.1). Genes: BN1012_Phect2102 (X5MME0)
  hydrogencarbonate + pyruvate + ATP = oxaloacetate + ADP + phosphate + H(+) [RHEA:20844]
